Pathway: O-Antigen nucleotide sugar biosynthesis - Corynebacterium urogenitale
KEGG pathway cuo00541
Organism: Corynebacterium urogenitale (Prokaryotes > Bacteria > Actinomycetota > Corynebacterium)
Projected from a reference pathway through KEGG orthologs, so not all of it need apply to this organism.
Class: Metabolism > Glycan biosynthesis and metabolism

## dTDP-L-Rha biosynthesis, Glc-1P => dTDP-L-Rha (module M00793, complete in this genome)
1. D-Glucose 1-phosphate => dTDP-glucose. dTTP + D-Glucose 1-phosphate <=> Diphosphate + dTDP-glucose (R02328, EC 2.7.7.24). Catalysed by glucose-1-phosphate thymidylyltransferase: rmlA (CUROG_09130).
2. dTDP-glucose => dTDP-4-oxo-6-deoxy-D-glucose. dTDP-glucose <=> dTDP-4-oxo-6-deoxy-D-glucose + H2O (R06513, EC 4.2.1.46). Catalysed by dTDP-glucose 4,6-dehydratase: rmlB (CUROG_09170).
3. dTDP-4-oxo-6-deoxy-D-glucose <=> dTDP-4-dehydro-beta-L-rhamnose (R06514, EC 5.1.3.13). Catalysed by dTDP-4-dehydrorhamnose 3,5-epimerase: rmlC (CUROG_09135).
4. dTDP-4-dehydro-beta-L-rhamnose => dTDP-L-rhamnose. dTDP-L-rhamnose + NADP+ <=> dTDP-4-dehydro-beta-L-rhamnose + NADPH + H+ (R02777, EC 1.1.1.133). Catalysed by dTDP-4-dehydrorhamnose reductase: rmlD (CUROG_08085).

## Further reactions
- UDP-glucose => UDP-glucuronate. UDP-glucose + H2O + 2 NAD+ <=> UDP-glucuronate + 2 NADH + 2 H+ (R00286, EC 1.1.1.22). Catalysed by UDPglucose 6-dehydrogenase: ywqF (CUROG_00390), tuaD (CUROG_01210).
- D-Mannose 1-phosphate <=> GDP-mannose. GTP + D-Mannose 1-phosphate <=> Diphosphate + GDP-mannose (R00885, EC 2.7.7.13). Catalysed by mannose-1-phosphate guanylyltransferase: hddC (CUROG_08075).
- D-Glucose 1-phosphate <=> UDP-glucose. UTP + D-Glucose 1-phosphate <=> Diphosphate + UDP-glucose (R00289, EC 2.7.7.9). Catalysed by UTP--glucose-1-phosphate uridylyltransferase: gtaB (CUROG_07675).
- N-Acetyl-alpha-D-glucosamine 1-phosphate => UDP-N-acetyl-alpha-D-glucosamine. UTP + N-Acetyl-alpha-D-glucosamine 1-phosphate <=> Diphosphate + UDP-N-acetyl-alpha-D-glucosamine (R00416, EC 2.7.7.23). Catalysed by bifunctional UDP-N-acetylglucosamine pyrophosphorylase / glucosamine-1-phosphate N-acetyltransferase: glmU (CUROG_07505).

## Modules complete in this genome
- dTDP-L-Rha biosynthesis, Glc-1P => dTDP-L-Rha (M00793)
